AGORA2 Acinetobacter radioresistens WC A 157: Benzoate degradation
Organism: Acinetobacter radioresistens WC A 157
14 reactions and 26 genes.

- Muconolactone ⇌ 5-Oxo-4,5-dihydrofuran-2-acetate in the cytosol. 2-Oxo-2,5-dihydrofuran-5-acetate delta3-delat2-isomerase (EC 5.3.3.4), encoded by ACINWCA157_RS04875 or ACINWCA157_RS08930 or ACINWCA157_RS07525.
- 5-Oxo-4,5-dihydrofuran-2-acetate + H2O → 3-Oxoadipate + H+ in the cytosol. 3-oxoadipate enol-lactone hydrolase (EC 3.1.1.24), encoded by ACINWCA157_RS07475 or ACINWCA157_RS04855.
- benzoate + H+ + NADH + O2 → cis-1,2-dihydroxycyclohexa-3,5-diene-1-carboxylate + NAD+ in the cytosol. benzoate 1,2-dioxygenase (EC 1.14.12.10), encoded by (ACINWCA157_RS06795 or ACINWCA157_RS07510) or (ACINWCA157_RS07515 or ACINWCA157_RS06800 or ACINWCA157_RS04805).
- cis-1,2-dihydroxycyclohexa-3,5-diene-1-carboxylate + NAD+ → Catechol + CO2 + H+ + NADH in the cytosol. 1,2-dihydrodihydroxybenzoate dehydrogenase (EC 1.3.1.25), encoded by ACINWCA157_RS07500.
- Catechol + O2 → cis,cis-Muconate + H+ in the cytosol. catechol 1,2-dioxygenase (EC 1.13.11.1), encoded by (ACINWCA157_RS04900 or WP_005406273.1 or WP_005406186.1 or ACINWCA157_RS06785 or WP_005406489.1 or ACINWCA157_RS07520) or (ACINWCA157_RS06785 or WP_005406273.1 or WP_005406186.1 or WP_005406489.1 or ACINWCA157_RS07520 or ACINWCA157_RS04900).
- cis,cis-Muconate + H+ ⇌ mucolactone in the cytosol. muconate cycloisomerase (EC 5.5.1.1), encoded by DOM24_RS07505 [WP_005406456.1] or WP_005406171.1 or ACINWCA157_RS04880 or ACINWCA157_RS07530.
- benzoate + H+ + NADPH + O2 → cis-1,2-dihydroxycyclohexa-3,5-diene-1-carboxylate + NADP+ in the cytosol. Benzoate 1,2-dioxygenase, NADP (EC 1.14.12.10), encoded by (ACINWCA157_RS06795 or ACINWCA157_RS07510) or (ACINWCA157_RS06800 or ACINWCA157_RS04805 or ACINWCA157_RS07515).
- 10-Deacetyl-2-debenzoylbaccatin III + Benzoyl-CoA ⇌ 10-Deacetylbaccatin III + CoA in the cytosol. Benzoyl-CoA:taxan-2alpha-ol O-benzoyltransferase, encoded by ACINWCA157_RS01250.
- 2-Carboxy-2,5-dihydro-5-oxofuran-2-acetate + H+ → 5-Oxo-4,5-dihydrofuran-2-acetate + CO2 in the cytosol. 4-carboxymuconolactone decarboxylase (EC 4.1.1.44), encoded by (ACINWCA157_RS09270 or WP_005027381.1) or WP_005406050.1.
- 3-Chlorocatechol + O2 ⇌ 2-Chloro-cis,cis-muconate + 2 H+ in the cytosol. catechol:oxygen 1,2-oxidoreductase, encoded by WP_005406273.1 or WP_005406186.1 or ACINWCA157_RS06785 or WP_005406489.1 or ACINWCA157_RS07520 or ACINWCA157_RS04900.
- O2 + 3,4,6-Trichlorocatechol ⇌ 2 H+ + 2,3,5-Trichloro-cis,cis-muconate in the cytosol. catechol:oxygen 1,2-oxidoreductase, encoded by ACINWCA157_RS04900 or WP_005406489.1 or ACINWCA157_RS07520 or WP_005406273.1 or ACINWCA157_RS06785 or WP_005406186.1.
- 4-Chlorocatechol + O2 ⇌ 3-Chloro-cis,cis-muconate + 2 H+ in the cytosol. catechol 1,2-dioxygenase, encoded by WP_005406273.1 or ACINWCA157_RS06785 or WP_005406186.1 or ACINWCA157_RS07520 or WP_005406489.1 or ACINWCA157_RS04900.
- 2-Polyprenylphenol + CO2 ⇌ 4-Hydroxy-3-polyprenylbenzoate + H+ in the cytosol. 4-hydroxy-3-polyprenylbenzoate carboxy-lyase, encoded by WP_005407356.1.
- H2O + H+ + 4-Oxalocrotonate ⇌ 4-Hydroxy-2-oxopentanoate + CO2 in the cytosol. 4-Oxalocrotonate decarboxylase, encoded by WP_005407356.1.

Genes: ACINWCA157_RS04875, ACINWCA157_RS08930, ACINWCA157_RS07525, ACINWCA157_RS06795, ACINWCA157_RS07510, ACINWCA157_RS07515, ACINWCA157_RS06800, ACINWCA157_RS04805, ACINWCA157_RS01250, ACINWCA157_RS07500, ACINWCA157_RS04900, WP_005406273.1, WP_005406186.1, ACINWCA157_RS06785, WP_005406489.1, ACINWCA157_RS07520, ACINWCA157_RS09270, WP_005027381.1, WP_005406050.1, WP_005407356.1, DOM24_RS07505, WP_005406171.1, ACINWCA157_RS04880, ACINWCA157_RS07530, ACINWCA157_RS07475, ACINWCA157_RS04855